Valine, leucine and isoleucine biosynthesis - Vibrio spartinae
KEGG pathway vsr00290
Organism: Vibrio spartinae (Prokaryotes > Bacteria > other Gammaproteobacteria > Vibrio)
Derived from the reference map by orthology, which does not show that the pathway is active here.
Class: Metabolism > Amino acid metabolism

[Valine/isoleucine biosynthesis, pyruvate => valine / 2-oxobutanoate => isoleucine (module M00019, complete in this genome)]
(1) Pyruvate => (S)-2-Acetolactate. (S)-2-Acetolactate + CO2 <=> 2 Pyruvate (R00226, EC 2.2.1.6). Catalysed by acetolactate synthase I/II/III large subunit: ilvG (Vspart_00040), ilvI (Vspart_00484), budB (Vspart_01019), ilvX_1 (Vspart_02648), ilvX_2 (Vspart_03321); acetolactate synthase I/III small subunit: ilvH (Vspart_00485); acetolactate synthase II small subunit: ilvM (Vspart_00039).
(2) (S)-2-Acetolactate <=> 3-Hydroxy-3-methyl-2-oxobutanoic acid (R05071, EC 1.1.1.86). Catalysed by ketol-acid reductoisomerase: ilvC (Vspart_00073).
(3) 3-Hydroxy-3-methyl-2-oxobutanoic acid <=> (R)-2,3-Dihydroxy-3-methylbutanoate. (R)-2,3-Dihydroxy-3-methylbutanoate + NADP+ <=> 3-Hydroxy-3-methyl-2-oxobutanoic acid + NADPH + H+ (R04440, EC 1.1.1.86). Catalysed by ketol-acid reductoisomerase: ilvC.
- Alternative to steps 2-3: (S)-2-Acetolactate => (R)-2,3-Dihydroxy-3-methylbutanoate. (R)-2,3-Dihydroxy-3-methylbutanoate + NADP+ <=> (S)-2-Acetolactate + NADPH + H+ (R04439, EC 1.1.1.86). Catalysed by ketol-acid reductoisomerase: ilvC.
(4) (R)-2,3-Dihydroxy-3-methylbutanoate => 3-Methyl-2-oxobutanoic acid. (R)-2,3-Dihydroxy-3-methylbutanoate <=> 3-Methyl-2-oxobutanoic acid + H2O (R04441, EC 4.2.1.9). Catalysed by dihydroxy-acid dehydratase: ilvD (Vspart_00037).
(5) 3-Methyl-2-oxobutanoic acid => L-Valine. L-Valine + 2-Oxoglutarate <=> 3-Methyl-2-oxobutanoic acid + L-Glutamate (R01214, EC 2.6.1.42). Catalysed by branched-chain amino acid aminotransferase: ilvE_1 (Vspart_00038), ilvE_2 (Vspart_04365).
(6) New starting compound: 2-Oxobutanoate => (S)-2-Aceto-2-hydroxybutanoate. Pyruvate + 2-Oxobutanoate <=> (S)-2-Aceto-2-hydroxybutanoate + CO2 (R08648, EC 2.2.1.6). Catalysed by acetolactate synthase I/II/III large subunit: ilvG, ilvI, budB, ilvX_1, ilvX_2; acetolactate synthase I/III small subunit: ilvH; acetolactate synthase II small subunit: ilvM.
(7) (S)-2-Aceto-2-hydroxybutanoate <=> (R)-3-Hydroxy-3-methyl-2-oxopentanoate (R05069, EC 1.1.1.86). Catalysed by ketol-acid reductoisomerase: ilvC.
(8) (R)-3-Hydroxy-3-methyl-2-oxopentanoate <=> (R)-2,3-Dihydroxy-3-methylpentanoate. (R)-2,3-Dihydroxy-3-methylpentanoate + NADP+ <=> (R)-3-Hydroxy-3-methyl-2-oxopentanoate + NADPH + H+ (R05068, EC 1.1.1.86). Catalysed by ketol-acid reductoisomerase: ilvC.
(9) (R)-2,3-Dihydroxy-3-methylpentanoate => (S)-3-Methyl-2-oxopentanoic acid. (R)-2,3-Dihydroxy-3-methylpentanoate <=> (S)-3-Methyl-2-oxopentanoic acid + H2O (R05070, EC 4.2.1.9). Catalysed by dihydroxy-acid dehydratase: ilvD.
(10) (S)-3-Methyl-2-oxopentanoic acid => L-Isoleucine. L-Isoleucine + 2-Oxoglutarate <=> (S)-3-Methyl-2-oxopentanoic acid + L-Glutamate (R02199, EC 2.6.1.42). Catalysed by branched-chain amino acid aminotransferase: ilvE_1, ilvE_2.

[Leucine biosynthesis, 2-oxoisovalerate => 2-oxoisocaproate (module M00432, complete in this genome)]
(1) 3-Methyl-2-oxobutanoic acid + Acetyl-CoA => alpha-Isopropylmalate. alpha-Isopropylmalate + CoA <=> Acetyl-CoA + 3-Methyl-2-oxobutanoic acid + H2O (R01213, EC 2.3.3.13). Catalysed by 2-isopropylmalate synthase: leuA_1 (Vspart_00480), leuA_2 (Vspart_03625).
(2) alpha-Isopropylmalate <=> (2R,3S)-3-Isopropylmalate. alpha-Isopropylmalate <=> 2-Isopropylmaleate + H2O (R03968, EC 4.2.1.33). Catalysed by 3-isopropylmalate/(R)-2-methylmalate dehydratase large subunit: leuC (Vspart_00478); 3-isopropylmalate/(R)-2-methylmalate dehydratase small subunit: leuD1 (Vspart_00477). Then: (2R,3S)-3-Isopropylmalate <=> 2-Isopropylmaleate + H2O (R04001, EC 4.2.1.33). Catalysed by 3-isopropylmalate/(R)-2-methylmalate dehydratase large subunit: leuC; 3-isopropylmalate/(R)-2-methylmalate dehydratase small subunit: leuD1.
(3) (2R,3S)-3-Isopropylmalate => 4-Methyl-2-oxopentanoate. (2R,3S)-3-Isopropylmalate + NAD+ <=> (2S)-2-Isopropyl-3-oxosuccinate + NADH + H+ (R04426, EC 1.1.1.85). Catalysed by 3-isopropylmalate dehydrogenase: leuB (Vspart_00479). Then: 4-Methyl-2-oxopentanoate + CO2 <=> (2S)-2-Isopropyl-3-oxosuccinate (R01652). Non-enzymatic.

[Isoleucine biosynthesis, pyruvate => 2-oxobutanoate (module M00535, partly present)]
(1) Pyruvate => (R)-2-Methylmalate. Reaction R07399. No gene is listed for this step.
(2) (R)-2-Methylmalate => 2-Methylmaleate. (R)-2-Methylmalate <=> 2-Methylmaleate + H2O (R03896, EC 4.2.1.35). Catalysed by 3-isopropylmalate/(R)-2-methylmalate dehydratase large subunit: leuC; 3-isopropylmalate/(R)-2-methylmalate dehydratase small subunit: leuD1.
(3) 2-Methylmaleate => D-erythro-3-Methylmalate. 2-Methylmaleate + H2O <=> D-erythro-3-Methylmalate (R03898, EC 4.2.1.35). Catalysed by 3-isopropylmalate/(R)-2-methylmalate dehydratase large subunit: leuC; 3-isopropylmalate/(R)-2-methylmalate dehydratase small subunit: leuD1.
(4) D-erythro-3-Methylmalate => 2-Oxobutanoate. 2-Oxobutanoate + CO2 + NADH + H+ <=> D-erythro-3-Methylmalate + NAD+ (R00994, EC 1.1.1.85). Catalysed by 3-isopropylmalate dehydrogenase: leuB.

[Further reactions]
- L-Threonine => 2-Oxobutanoate. L-Threonine <=> 2-Oxobutanoate + Ammonia (R00996, EC 4.3.1.19). Catalysed by threonine dehydratase: ilvA (Vspart_00036).
- 3-Methyl-2-oxobutanoic acid <=> L-Valine. L-Valine + Pyruvate <=> 3-Methyl-2-oxobutanoic acid + L-Alanine (R01215, EC 2.6.1.66). Catalysed by valine--pyruvate aminotransferase: avtA (Vspart_00011); alanine-synthesizing transaminase: alaA (Vspart_01142).
- L-Leucine <=> 4-Methyl-2-oxopentanoate. L-Leucine + 2-Oxoglutarate <=> 4-Methyl-2-oxopentanoate + L-Glutamate (R01090, EC 2.6.1.42). Catalysed by branched-chain amino acid aminotransferase: ilvE_1, ilvE_2.

[Compounds on the reference map, across all species]
Pyruvate; Acetyl-CoA; 2-Oxobutanoate; L-Leucine; 3-Methyl-2-oxobutanoic acid; L-Valine; L-Threonine; 4-Methyl-2-oxopentanoate; L-Isoleucine; (S)-3-Methyl-2-oxopentanoic acid; 2-Methylmaleate; alpha-Isopropylmalate; (R)-2-Methylmalate; 2-Isopropylmaleate; 3-Hydroxy-3-methyl-2-oxobutanoic acid; (2S)-2-Isopropyl-3-oxosuccinate; (R)-2,3-Dihydroxy-3-methylbutanoate; (2R,3S)-3-Isopropylmalate; (S)-2-Aceto-2-hydroxybutanoate; (R)-2,3-Dihydroxy-3-methylpentanoate; (S)-2-Acetolactate; D-erythro-3-Methylmalate; (R)-3-Hydroxy-3-methyl-2-oxopentanoate

[Modules complete in this genome]
- Valine/isoleucine biosynthesis, pyruvate => valine / 2-oxobutanoate => isoleucine (M00019)
- Isoleucine biosynthesis, threonine => 2-oxobutanoate => isoleucine (M00570)
- Leucine biosynthesis, 2-oxoisovalerate => 2-oxoisocaproate (M00432)

[Related pathways]
- Glycine, serine and threonine metabolism; Valine, leucine and isoleucine degradation; Pyruvate metabolism
